Reactions with no subsystem in Bacteroides helcogenes P 36 108
Subsystem of AGORA2 Bacteroides helcogenes P 36 108, a genome-scale metabolic model of Bacteroides helcogenes P 36 108, version 2.01. It holds 10 reactions and 1 gene.

reaction | equation | compartment | EC | gene rule | PMID
ATPS4pp: ATP synthase (four protons for one ATP), periplasmatic | ADP [cytosol] + 4 H+ [periplasm] + phosphate [cytosol] → ATP [cytosol] + H2O [cytosol] + 3 H+ [cytosol] | several | - | - | -
CYTBDpp: cytochrome oxidase bd (ubiquinol-8: 2 protons), periplasmatic | 2 H+ [cytosol] + 0.5 O2 [cytosol] + Ubiquinol-8 [cytosol] → H2O [cytosol] + 2 H+ [periplasm] + Ubiquinone-8 [cytosol] | several | - | - | -
HYD4: hydrogen:ferredoxin oxidoreductase | Reduced ferredoxin → Oxidized ferredoxin + Hydrogen | cytosol | 1.12.7.2 | - | -
HYD1pp: hydrogenase (ubiquinone-8: 2 protons), periplasmatic | Hydrogen [cytosol] + 2 H+ [cytosol] + Ubiquinone-8 [cytosol] → 2 H+ [periplasm] + Ubiquinol-8 [cytosol] | several | - | - | -
NADH5: NADH dehydrogenase (ubiquinone-8 ) | H+ + NADH + Ubiquinone-8 → NAD+ + Ubiquinol-8 | cytosol | 1.6.5.3 | BACHE_RS09615 | -
NADH6pp: NADH dehydrogenase (ubiquinone-8 & 3.5 protons), periplasmatic | 4.5 H+ [cytosol] + NADH [cytosol] + Ubiquinone-8 [cytosol] → 3.5 H+ [periplasm] + NAD+ [cytosol] + Ubiquinol-8 [cytosol] | several | - | - | -
NADH9: NADH dehydrogenase (demethylmenaquinone-8 & 0 protons) | 2-Demethylmenaquinone 8 + H+ + NADH → 2-Demethylmenaquinol 8 + NAD+ | cytosol | 1.6.5.3 | BACHE_RS09615 | -
CYTBD2pp: cytochrome oxidase bd (menaquinol-8: 2 protons), periplasmatic | 2 H+ [cytosol] + Menaquinol 8 [cytosol] + 0.5 O2 [cytosol] → H2O [cytosol] + 2 H+ [periplasm] + Menaquinone 8 [cytosol] | several | - | - | -
NADH10: NADH dehydrogenase (menaquinone-8 & 0 protons) | H+ + Menaquinone 8 + NADH → Menaquinol 8 + NAD+ | cytosol | 1.6.5.3 | BACHE_RS09615 | -
bio1 | 0.0030965 10-Formyltetrahydrofolate + 0.0030965 2-Demethylmenaquinone 8 + 0.0030965 5-Methyltetrahydrofolate + 0.0030965 acyl carrier protein + 0.025011 Peptidoglycan polymer (n subunits) + 0.0030965 Adenosylcobalamin + 0.42793 L-alanine + 0.0030965 S-Adenosyl-L-methionine + 0.2467 L-arginine + 0.20083 L-asparagine + 0.20083 L-aspartate + 40.1102 ATP + 0.0030965 calcium(2+) + 0.0030965 Chloride + 0.010648 cardiolipin (tetraoctadecanoyl, n-C18:0) + 0.010648 cardiolipin (14-methyl-hexadecanoyl, anteiso-C17) + 0.010648 cardiolipin (15-methyl-hexadecanoyl, iso-C17) + 0.0030965 CoA + 0.0030965 Co2+ + 0.025011 core oligosaccharide lipid A + 0.084104 CTP + 0.0030965 Cu2+ + 0.076147 L-cysteine + 0.01772 dATP + 0.014323 dCTP + 0.014323 dGTP + DNA replication + 0.02504 dTDP-L-rhamnose + 0.01772 dTTP + 0.0030965 FAD + 0.0030965 Fe2+ + 0.0030965 Fe3+ + 0.21909 L-glutamine + 0.21909 L-glutamate + 0.50987 Glycine + 0.0030965 Reduced glutathione + 0.13541 GTP + 35.5403 H2O + 0.079264 L-histidine + 0.2418 L-isoleucine + 0.0030965 potassium + 0.02504 KDO(2)-lipid IV(A) with laurate + 0.37539 L-leucine + 0.28544 L-lysine + 0.1278 L-methionine + 0.0030965 magnesium + 0.0030965 Mn2+ + 0.0030965 Menaquinone 8 + 0.0030965 NAD+ + 0.0030965 NADP+ + 0.010648 phosphatidylethanolamine (dioctadecanoyl, n-C18:0) + 0.010648 Phosphatidylethanolamine (14-methyl-hexadecanoyl, anteiso-C17) + 0.010648 Phosphatidylethanolamine (15-methyl-hexadecanoyl, iso-C17) + 0.010648 Phosphatidylglycerol (dioctadecanoyl, n-C18:0) + 0.010648 Phosphatidylglycerol (14-methyl-hexadecanoyl, anteiso-C17) + 0.010648 Phosphatidylglycerol (15-methyl-hexadecanoyl, iso-C17) + 0.15452 L-phenylalanine + 0.0030965 Protoheme + 0.18435 L-proline + Protein biosynthesis + 0.0030965 Putrescine + 0.0030965 Pyridoxal 5-phosphate + 0.0030965 Ubiquinone-8 + 0.0030965 Riboflavin + RNA transcription + 0.17946 L-serine + 0.0030965 Siroheme + 0.0030965 sulfate + 0.0030965 Spermidine + 0.0030965 5,6,7,8-Tetrahydrofolate + 0.0030965 Thiamine diphosphate + 0.21107 L-threonine + 0.047202 L-tryptophan + 0.12068 L-tyrosine + 0.025011 Undecaprenyl diphosphate + 0.090832 UTP + 0.35223 L-valine + 0.0030965 Zinc → 0.025011 Peptidoglycan polymer (n-1 subunits) + 40 ADP + 0.0030965 apoprotein + Produced biomass + 0.0030965 Cobinamide + 0.0030965 5,6-Dimethylbenzimidazole + 40 H+ + 39.9969 phosphate + 0.4846 Diphosphate | cytosol | - | - | -